MapMan bin: Protein biosynthesis > ribosome biogenesis > small ribosomal subunit (SSU) > SSU proteome > component RPS28
Species: Spirodela polyrhiza
Database: MapMan bin assignment (PLAZA 5.0)
Identifier: 17.1.3.1.30
Parent bin: Protein biosynthesis > ribosome biogenesis > small ribosomal subunit (SSU) > SSU proteome

Genes assigned to this bin (3):
- Spipo16G0051200
- Spipo2G0064200
- Spipo2G0064100
